Glyoxylate Metabolism in Quasibacillus thermotolerans SGZ 8
Subsystem of EMBL GEMs Quasibacillus thermotolerans SGZ 8, a genome-scale metabolic model of Quasibacillus thermotolerans SGZ 8. It holds 3 reactions and 4 genes.
The model file names no subsystems; reactions are grouped by the subsystem or pathway that their identifiers have in BiGG, VMH, KEGG or MetaCyc, so a group may be only a fragment of its pathway.

1. Glycerate kinase (GLYCK), EC 2.7.1.31
   ATP + (R)-Glycerate -> 3-Phospho-D-glycerate + ADP + H+  (cytosol)
   Genes: WP_039235012.1 or WP_039238522.1

2. Glycolate dehydrogenase (NAD) (GLYCLTDx), EC 1.1.1.79
   Glyoxylate + H+ + NADH -> Glycolate + NAD+  (cytosol)
   Genes: WP_039231190.1 or WP_039233372.1

3. Glycolate dehydrogenase (NADP) (GLYCLTDy), EC 1.1.1.79
   Glyoxylate + H+ + NADPH -> Glycolate + NADP+  (cytosol)
   Genes: WP_039231190.1 or WP_039233372.1